DNA damage response > homologous recombination repair (HR) > BRCC DNA-damage response complex > component BRCA2
Magnolia biondii, MapMan bin assignment (PLAZA 5.0)

Identifier: 14.3.2.1
Parent bin: DNA damage response > homologous recombination repair (HR) > BRCC DNA-damage response complex

Genes assigned to this bin (1):
- MBI03_g13049_MAGBIO
